Glycolysis in Simiduia agarivorans SA1 = DSM 21679

Class: Carbohydrate degradation. Proteins placed by automatic annotation (unreviewed entries).

Sub-pathway: D-glyceraldehyde 3-phosphate and glycerone phosphate from D-glucose
Step 2 of 4: glucose-6-phosphate isomerase (EC 5.3.1.9). Genes: pgi (M5M_16620, K4KMQ1), pgi (M5M_16805, K4KN74), pgi (M5M_12010, K4KN79), pgi (M5M_19445, K4KPN4)
  alpha-D-glucose 6-phosphate = beta-D-fructose 6-phosphate [RHEA:11816]
Step 3 of 4: diphosphate--fructose-6-phosphate 1-phosphotransferase (EC 2.7.1.90). Genes: pfp (M5M_07165, K4KKQ9)
  beta-D-fructose 6-phosphate + diphosphate = beta-D-fructose 1,6-bisphosphate + phosphate + H(+) [RHEA:13613]
Step 4 of 4: fructose-bisphosphate aldolase (EC 4.1.2.13). Genes: M5M_13745 (K4L140)
  beta-D-fructose 1,6-bisphosphate = D-glyceraldehyde 3-phosphate + dihydroxyacetone phosphate [RHEA:14729]

Sub-pathway: D-glyceraldehyde 3-phosphate from glycerone phosphate
Step 1 of 1: triose-phosphate isomerase (EC 5.3.1.1). Genes: tpiA (M5M_07365, K4KKW1), tpiA (M5M_16575, K4KQ98)
  D-glyceraldehyde 3-phosphate = dihydroxyacetone phosphate [RHEA:18585]

Sub-pathway: pyruvate from D-glyceraldehyde 3-phosphate
Step 2 of 5: phosphoglycerate kinase (EC 2.7.2.3). Genes: pgk (M5M_13735, K4KNR3)
  (2R)-3-phosphoglycerate + ATP = (2R)-3-phospho-glyceroyl phosphate + ADP [RHEA:14801]
Step 3 of 5: phosphoglycerate mutase (2,3-diphosphoglycerate-dependent) (EC 5.4.2.11); phosphoglycerate mutase (2,3-diphosphoglycerate-independent) (EC 5.4.2.12). Genes: gpmI (M5M_14320, K4KP34)
  (2R)-2-phosphoglycerate = (2R)-3-phosphoglycerate [RHEA:15901]
Step 4 of 5: phosphopyruvate hydratase (EC 4.2.1.11). Genes: eno (M5M_04940, K4KJ44), eno (M5M_16925, K4KQH1)
  (2R)-2-phosphoglycerate = phosphoenolpyruvate + H2O [RHEA:10164]
Step 5 of 5: pyruvate kinase (EC 2.7.1.40). Genes: M5M_10930 (K4KMA4), M5M_19505 (K4KS76)
  pyruvate + ATP = phosphoenolpyruvate + ADP + H(+) [RHEA:18157]
